# Vesicle trafficking > post-Golgi trafficking > clathrin coated vesicle (CCV) machinery > CCV accessory factor activities > clathrin uncoating protein (AUL)

Organism: Tripterygium wilfordii
Source: MapMan bin assignment (PLAZA 5.0)

Genes assigned to this bin (11):
TWI09G0793 TWI36G0254 TWI32G0027 TWI75G0543 TWI73G1040 TWI12G1346 TWI09G0936 TWI36G1469 TWI73G0600 TWI36G1344 TWI18G0909

Identifier: 22.3.1.8.4
Parent bin: Vesicle trafficking > post-Golgi trafficking > clathrin coated vesicle (CCV) machinery > CCV accessory factor activities
